Organism: Solanum lycopersicum
Source: MapMan bin assignment (PLAZA 5.0)

Genes assigned to this bin (1):
- LOC101260616 (peptidyl-tRNA hydrolase, mitochondrial)

MapMan bin: RNA processing > organelle machinery > pre-mRNA splicing > plastidial RNA splicing > group-II intron splicing > cPTH splicing factor
Identifier: 16.11.4.1.1.10
Parent bin: RNA processing > organelle machinery > pre-mRNA splicing > plastidial RNA splicing > group-II intron splicing
